Lipoate biosynthesis in Dinoroseobacter shibae DFL 12 DSM 16493

Genome GCF_000018145.1 (Alphaproteobacteria); 2 of 3 orthologous groups present.

- LipA, Lipoate synthase (COG0320; EC 2.8.1.8): DSHI_RS08055 (WP_012178255.1, 316 aa)
- LipB, Lipoate-protein ligase B (COG0321; EC 2.3.1.181): DSHI_RS12125 (WP_012179048.1, 220 aa)
Not found in this genome: LplA (COG0095)
